Pathway: Arginine and proline metabolism - Salinicola sp. JS01
KEGG pathway sajs00330
Organism: Salinicola sp. JS01 (Prokaryotes > Bacteria > other Gammaproteobacteria > Salinicola)
Genes are placed on KEGG's reference pathway by orthology. The organism may not use every step.
Class: Metabolism > Amino acid metabolism

## Proline biosynthesis, glutamate => proline (module M00015, complete in this genome)
1. L-Glutamate => L-Glutamyl 5-phosphate. ATP + L-Glutamate <=> ADP + L-Glutamyl 5-phosphate (R00239, EC 2.7.2.11). Catalysed by glutamate 5-kinase: proB (QO259_00410).
2. L-Glutamyl 5-phosphate => L-Glutamate 5-semialdehyde. L-Glutamate 5-semialdehyde + Orthophosphate + NADP+ <=> L-Glutamyl 5-phosphate + NADPH + H+ (R03313, EC 1.2.1.41). Catalysed by glutamate-5-semialdehyde dehydrogenase: QO259_07230.
3. L-Glutamate 5-semialdehyde <=> (S)-1-Pyrroline-5-carboxylate. L-Glutamate 5-semialdehyde <=> (S)-1-Pyrroline-5-carboxylate + H2O (R03314). Non-enzymatic.
4. (S)-1-Pyrroline-5-carboxylate <=> L-Proline. L-Proline + NADP+ <=> (S)-1-Pyrroline-5-carboxylate + NADPH + H+ (R01251, EC 1.5.1.2). Catalysed by pyrroline-5-carboxylate reductase: proC (QO259_20205).

## Proline degradation, proline => glutamate (module M00970, complete in this genome)
1. L-Proline => (S)-1-Pyrroline-5-carboxylate. L-Proline + Quinone <=> (S)-1-Pyrroline-5-carboxylate + Hydroquinone (R01253, EC 1.5.5.2). Catalysed by RHH-type transcriptional regulator, proline utilization regulon repressor / proline dehydrogenase / delta 1-pyrroline-5-carboxylate dehydrogenase: putA (QO259_11685).
2. (S)-1-Pyrroline-5-carboxylate <=> L-Glutamate 5-semialdehyde. L-Glutamate 5-semialdehyde <=> (S)-1-Pyrroline-5-carboxylate + H2O (R03314). Non-enzymatic.
3. L-Glutamate 5-semialdehyde => L-Glutamate. L-Glutamate 5-semialdehyde + NADP+ + H2O <=> L-Glutamate + NADPH + H+ (R13148, EC 1.2.1.88). Catalysed by RHH-type transcriptional regulator, proline utilization regulon repressor / proline dehydrogenase / delta 1-pyrroline-5-carboxylate dehydrogenase: putA.

## Arginine succinyltransferase pathway, arginine => glutamate (module M00879, partly present)
1. L-Arginine => N2-Succinyl-L-arginine. Succinyl-CoA + L-Arginine <=> CoA + N2-Succinyl-L-arginine (R00832, EC 2.3.1.109). Catalysed by arginine N-succinyltransferase: astA (QO259_15475), QO259_15480.
2. N2-Succinyl-L-arginine => N2-Succinyl-L-ornithine. N2-Succinyl-L-arginine + 2 H2O <=> N2-Succinyl-L-ornithine + CO2 + 2 Ammonia (R04189, EC 3.5.3.23). Catalysed by succinylarginine dihydrolase: astB (QO259_15465).
3. N2-Succinyl-L-ornithine => N-Succinyl-L-glutamate 5-semialdehyde. Reaction R04217. No gene is listed for this step.
4. N-Succinyl-L-glutamate 5-semialdehyde => N-Succinyl-L-glutamate. N-Succinyl-L-glutamate 5-semialdehyde + NAD+ + H2O <=> N-Succinyl-L-glutamate + NADH + H+ (R05049, EC 1.2.1.71). Catalysed by succinylglutamic semialdehyde dehydrogenase: astD (QO259_15470).
5. N-Succinyl-L-glutamate => L-Glutamate. N-Succinyl-L-glutamate + H2O <=> L-Glutamate + Succinate (R00411, EC 3.5.1.96). Catalysed by succinylglutamate desuccinylase: QO259_15330.

## Further reactions
L-Arginine => Agmatine. L-Arginine <=> Agmatine + CO2 (R00566, EC 4.1.1.19). Catalysed by arginine decarboxylase: speA (QO259_01380).
N4-Acetylaminobutanal => 4-Acetamidobutanoate. N4-Acetylaminobutanal + NAD+ + H2O <=> 4-Acetamidobutanoate + NADH + H+ (R05050, EC 1.2.1.3). Catalysed by aldehyde dehydrogenase (NAD+): QO259_11145.
gamma-L-Glutamylputrescine => gamma-Glutamyl-gamma-aminobutyraldehyde. gamma-L-Glutamylputrescine + H2O + Oxygen <=> gamma-Glutamyl-gamma-aminobutyraldehyde + Ammonia + Hydrogen peroxide (R07415, EC 1.4.3.-). Catalysed by gamma-glutamylputrescine oxidase: QO259_17945.
(S)-1-Pyrroline-5-carboxylate <=> L-Proline. L-Proline + NAD+ <=> (S)-1-Pyrroline-5-carboxylate + NADH + H+ (R01248, EC 1.5.1.2). Catalysed by pyrroline-5-carboxylate reductase: proC.
4-Guanidinobutanamide => 4-Guanidinobutanoate. 4-Guanidinobutanamide + H2O <=> 4-Guanidinobutanoate + Ammonia (R03180, EC 3.5.1.4). Catalysed by amidase: QO259_16665.
4-Guanidinobutanoate <=> 4-Aminobutanoate. 4-Guanidinobutanoate + H2O <=> 4-Aminobutanoate + Urea (R01990, EC 3.5.3.7). Catalysed by guanidinobutyrase: speB (QO259_12390).
4-Guanidinobutanal => 4-Guanidinobutanoate. 4-Guanidinobutanal + NAD+ + H2O <=> 4-Guanidinobutanoate + NADH + H+ (R03177, EC 1.2.1.54). Catalysed by 4-guanidinobutyraldehyde dehydrogenase / NAD-dependent aldehyde dehydrogenase: QO259_03745.
Agmatine => N-Carbamoylputrescine. Agmatine + H2O <=> N-Carbamoylputrescine + Ammonia (R01416, EC 3.5.3.12). Catalysed by agmatine deiminase: aguA (QO259_12870).
N-Carbamoylputrescine => Putrescine. N-Carbamoylputrescine + H2O <=> Putrescine + CO2 + Ammonia (R01152, EC 3.5.1.53). Catalysed by N-carbamoylputrescine amidase: QO259_07405.
4-Aminobutyraldehyde => 4-Aminobutanoate. 4-Aminobutyraldehyde + NADP+ + H2O <=> 4-Aminobutanoate + NADPH + H+ (R01986, EC 1.2.1.3). Catalysed by aldehyde dehydrogenase (NAD+): QO259_11145.
4-Aminobutyraldehyde => 4-Aminobutanoate. 4-Aminobutyraldehyde + NAD+ + H2O <=> 4-Aminobutanoate + NADH + H+ (R02549, EC 1.2.1.3, 1.2.1.-). Catalysed by aldehyde dehydrogenase (NAD+): QO259_11145; 4-guanidinobutyraldehyde dehydrogenase / NAD-dependent aldehyde dehydrogenase: QO259_03745.
Agmatine => N1-[(S)-3-amino-3-carboxypropyl]agmatine. N1-[(S)-3-amino-3-carboxypropyl]agmatine + NADP+ + H2O <=> Agmatine + L-Aspartate 4-semialdehyde + NADPH + H+ (R13291, EC 1.5.1.55). Catalysed by carboxyaminopropylagmatine dehydrogenase: QO259_12145.
N1-[(S)-3-amino-3-carboxypropyl]agmatine => N1-(3-Aminopropyl)agmatine. N1-[(S)-3-amino-3-carboxypropyl]agmatine <=> N1-(3-Aminopropyl)agmatine + CO2 (R13284, EC 4.1.1.127). Catalysed by carboxyaminopropylagmatine decarboxylase: nspC (QO259_12140).
Creatinine <=> Creatine. Creatinine + H2O <=> Creatine (R01884, EC 3.5.2.10). Catalysed by creatinine amidohydrolase: QO259_05185.
Creatinine => N-Methylhydantoin. Creatinine + H2O <=> N-Methylhydantoin + Ammonia (R02922, EC 3.5.4.21). Catalysed by cytosine/creatinine deaminase: QO259_10980.
L-Glutamate 5-semialdehyde => L-Glutamate. L-Glutamate 5-semialdehyde + NAD+ + H2O <=> L-Glutamate + NADH + H+ (R00245, EC 1.2.1.88). Catalysed by RHH-type transcriptional regulator, proline utilization regulon repressor / proline dehydrogenase / delta 1-pyrroline-5-carboxylate dehydrogenase: putA.
(S)-1-Pyrroline-5-carboxylate => L-Glutamate. (S)-1-Pyrroline-5-carboxylate + NAD+ + 2 H2O <=> L-Glutamate + NADH + H+ (R00707, EC 1.2.1.88). Catalysed by RHH-type transcriptional regulator, proline utilization regulon repressor / proline dehydrogenase / delta 1-pyrroline-5-carboxylate dehydrogenase: putA.
L-1-Pyrroline-3-hydroxy-5-carboxylate => Hydroxyproline. Hydroxyproline + NAD+ <=> L-1-Pyrroline-3-hydroxy-5-carboxylate + NADH + H+ (R03291, EC 1.5.1.2). Catalysed by pyrroline-5-carboxylate reductase: proC.
L-1-Pyrroline-3-hydroxy-5-carboxylate => Hydroxyproline. Hydroxyproline + NADP+ <=> L-1-Pyrroline-3-hydroxy-5-carboxylate + NADPH + H+ (R03293, EC 1.5.1.2). Catalysed by pyrroline-5-carboxylate reductase: proC.
L-4-Hydroxyglutamate semialdehyde => L-erythro-4-Hydroxyglutamate. L-erythro-4-Hydroxyglutamate + NADH + H+ <=> L-4-Hydroxyglutamate semialdehyde + NAD+ + H2O (R05051, EC 1.2.1.88). Catalysed by RHH-type transcriptional regulator, proline utilization regulon repressor / proline dehydrogenase / delta 1-pyrroline-5-carboxylate dehydrogenase: putA.
L-erythro-4-Hydroxyglutamate => (4R)-4-Hydroxy-2-oxoglutarate. L-erythro-4-Hydroxyglutamate + 2-Oxoglutarate <=> (4R)-4-Hydroxy-2-oxoglutarate + L-Glutamate (R05052, EC 2.6.1.1). Catalysed by aspartate aminotransferase: QO259_04245, QO259_13040; aspartate aminotransferase: QO259_10715.
L-1-Pyrroline-3-hydroxy-5-carboxylate => L-erythro-4-Hydroxyglutamate. L-1-Pyrroline-3-hydroxy-5-carboxylate + NAD+ + 2 H2O <=> L-erythro-4-Hydroxyglutamate + NADH + H+ (R04444, EC 1.2.1.88). Catalysed by RHH-type transcriptional regulator, proline utilization regulon repressor / proline dehydrogenase / delta 1-pyrroline-5-carboxylate dehydrogenase: putA.
L-1-Pyrroline-3-hydroxy-5-carboxylate => L-erythro-4-Hydroxyglutamate. L-1-Pyrroline-3-hydroxy-5-carboxylate + NADP+ + 2 H2O <=> L-erythro-4-Hydroxyglutamate + NADPH + H+ (R04445, EC 1.2.1.88). Catalysed by RHH-type transcriptional regulator, proline utilization regulon repressor / proline dehydrogenase / delta 1-pyrroline-5-carboxylate dehydrogenase: putA.

## Modules complete in this genome
Proline biosynthesis, glutamate => proline (M00015)
Proline degradation, proline => glutamate (M00970)
